# Sulfur metabolism - Ignicoccus islandicus
KEGG pathway iis00920
Organism: Ignicoccus islandicus (Prokaryotes > Archaea > Thermoproteota > Ignicoccus)
Derived from the reference map by orthology, which does not show that the pathway is active here.
Class: Metabolism > Energy metabolism

Reactions:
3'-Phosphoadenylyl sulfate => Sulfite. Thioredoxin + 3'-Phosphoadenylyl sulfate <=> Thioredoxin disulfide + Sulfite + Adenosine 3',5'-bisphosphate (R02021, EC 1.8.4.8). Catalysed by phosphoadenosine phosphosulfate reductase: EYM_04610, EYM_07615.
O-Acetyl-L-serine + Hydrogen sulfide => L-Cysteine. O-Acetyl-L-serine + Hydrogen sulfide <=> L-Cysteine + Acetate (R00897, EC 2.5.1.47). Catalysed by cysteine synthase: EYM_00420.
O-Succinyl-L-homoserine + Hydrogen sulfide => Succinate + L-Homocysteine. O-Succinyl-L-homoserine + Hydrogen sulfide <=> L-Homocysteine + Succinate (R01288, EC 2.5.1.48). Catalysed by cystathionine gamma-synthase: EYM_07310.
Hydrogen sulfide => Polysulfide. n Hydrogen sulfide + n Quinone <=> Polysulfide + n Hydroquinone (R10152, EC 1.8.5.4). Catalysed by sulfide:quinone oxidoreductase: EYM_05400.

Modules complete in this genome:
Sulfur reduction, sulfur => sulfide (M00986)
